IAA biosynthesis VI (via indole-3-acetamide)

Organism: Prunus persica
Source: Plant Reactome R-PPE-1119388; GO: obsolete indoleacetic acid biosynthetic process via tryptophan (GO:0009848)

Inferred computationally, by protein orthology, from the curated rice pathway; names of forms and residue numbers follow that pathway's proteins.

Parent pathway: Hormone signaling, transport, and metabolism

Steps:

(1) indole acetamide hydrolase/amidase
Inputs: indole-3-acetamide + H2O
Outputs: IAA + NH3
Location: cytosol
Catalysed by: LOC18772318, amidase activity (EC 3.5.1.4)
Where:
  IAA = indole-3-acetic acid

Members (1): LOC18772318